Adenosylcobalamin biosynthesis in Paraburkholderia phenazinium

Class: Cofactor biosynthesis. Proteins placed by automatic annotation (unreviewed entries).

Sub-pathway: cob(II)yrinate a,c-diamide from precorrin-2 (aerobic route)
Step 1 of 10: precorrin-2 C(20)-methyltransferase (EC 2.1.1.130). Genes: SAMN05444165_2049 (A0A1N6ID15)
  precorrin-2 + S-adenosyl-L-methionine = precorrin-3A + S-adenosyl-L-homocysteine + H(+) [RHEA:16841]

Sub-pathway: cob(II)yrinate a,c-diamide from sirohydrochlorin (anaerobic route)
Step 10 of 10: cobyrinate a,c-diamide synthase (glutamine-hydrolyzing) (EC 6.3.5.11). Genes: cbiA (SAMN05444165_2062, A0A1N6IDR4)
  cob(II)yrinate + 2 L-glutamine + 2 ATP + 2 H2O = cob(II)yrinate a,c diamide + 2 L-glutamate + 2 ADP + 2 phosphate + 2 H(+) [RHEA:26289]

Sub-pathway: adenosylcobalamin from cob(II)yrinate a,c-diamide
Step 2 of 7: corrinoid adenosyltransferase (EC 2.5.1.17). Genes: SAMN05444165_2061 (A0A1N6IDK9)
  2 cob(II)alamin + reduced [electron-transfer flavoprotein] + 2 ATP = 2 adenosylcob(III)alamin + 2 triphosphate + oxidized [electron-transfer flavoprotein] + 3 H(+) [RHEA:28671]
  2 cob(II)yrinate a,c diamide + reduced [electron-transfer flavoprotein] + 2 ATP = 2 adenosylcob(III)yrinate a,c-diamide + 2 triphosphate + oxidized [electron-transfer flavoprotein] + 3 H(+) [RHEA:11528]
Step 5 of 7: adenosylcobinamide-phosphate guanylyltransferase (EC 2.7.7.62); adenosylcobinamide kinase (EC 2.7.1.156). Genes: SAMN05444165_7104 (A0A1N6LFP1)
  adenosylcob(III)inamide phosphate + GTP + H(+) = adenosylcob(III)inamide-GDP + diphosphate [RHEA:22712]
  adenosylcob(III)inamide + GTP = adenosylcob(III)inamide phosphate + GDP + H(+) [RHEA:15765]
  adenosylcob(III)inamide + ATP = adenosylcob(III)inamide phosphate + ADP + H(+) [RHEA:15769]
Step 7 of 7: adenosylcobinamide-GDP ribazoletransferase (EC 2.7.8.26). Genes: cobS (SAMN05444165_7109, A0A1N6LFR2)
  alpha-ribazole + adenosylcob(III)inamide-GDP = adenosylcob(III)alamin + GMP + H(+) [RHEA:16049]
  alpha-ribazole 5'-phosphate + adenosylcob(III)inamide-GDP = adenosylcob(III)alamin 5'-phosphate + GMP + H(+) [RHEA:23560]

Not placed at a step:
Member: threonine-phosphate decarboxylase (EC 4.1.1.81). Genes: SAMN05444165_7106 (A0A1N6LG01)
  O-phospho-L-threonine + H(+) = (R)-1-aminopropan-2-yl phosphate + CO2 [RHEA:11492]
Other members. Genes: SAMN05444165_2044 (A0A1N6ICW0), SAMN05444165_2045 (A0A1N6ICZ6), SAMN05444165_2046 (A0A1N6ID11), SAMN05444165_2048 (A0A1N6ID12), SAMN05444165_2050 (A0A1N6ID64), cobD (SAMN05444165_5390, A0A1N6KZK4), cobD (SAMN05444165_7105, A0A1N6LFV1), cobQ (SAMN05444165_7103, A0A1N6LFX4)
